Gut microbiome atlas model msp_1282: Aminobenzoate degradation
Organism: unclassified Oscillibacter (metagenomic species pangenome msp_1282)
3 reactions.
The model file names no subsystems; reactions are grouped by the subsystem or pathway that their identifiers have in BiGG, VMH, KEGG or MetaCyc, so a group may be only a fragment of its pathway.

reaction | equation | compartment | EC | gene rule | PMID
4-Nitrophenyl phosphate phosphohydrolase | H2O + 4-Nitrophenyl phosphate -> Phosphate + H+ + PNP | cytosol | 3.1.3.1, 3.1.3.2, 3.1.3.41 | - | -
NADPH:p-benzoquinone oxidoreductase | NADPH + H+ + Chinone -> NADP + Quinol | cytosol | 1.6.5.6, 1.6.5.2 | - | -
Acylamide aminohydrolase | H2O + Benzamide -> NH3 + Benzoate | cytosol | 3.5.1.4 | - | -